Chorismate biosynthesis in Penicillium steckii

Class: Metabolic intermediate biosynthesis. Proteins placed by automatic annotation (unreviewed entries).

Sub-pathway: chorismate from D-erythrose 4-phosphate and phosphoenolpyruvate
Step 1 of 7: 3-deoxy-7-phosphoheptulonate synthase (EC 2.5.1.54). Genes: PENSTE_c010G03939 (A0A1V6T7W9)
  D-erythrose 4-phosphate + phosphoenolpyruvate + H2O = 7-phospho-2-dehydro-3-deoxy-D-arabino-heptonate + phosphate [RHEA:14717]
Step 6 of 7: 3-phosphoshikimate 1-carboxyvinyltransferase (EC 2.5.1.19); 3-dehydroquinate synthase (EC 4.2.3.4); 3-dehydroquinate dehydratase (EC 4.2.1.10); shikimate dehydrogenase (NADP(+)) (EC 1.1.1.25); shikimate kinase (EC 2.7.1.71). Genes: PENSTE_c028G02321 (A0A1V6SN16)
  3-phosphoshikimate + phosphoenolpyruvate = 5-O-(1-carboxyvinyl)-3-phosphoshikimate + phosphate [RHEA:21256]
  7-phospho-2-dehydro-3-deoxy-D-arabino-heptonate = 3-dehydroquinate + phosphate [RHEA:21968]
  3-dehydroquinate = 3-dehydroshikimate + H2O [RHEA:21096]
  shikimate + NADP(+) = 3-dehydroshikimate + NADPH + H(+) [RHEA:17737]
  shikimate + ATP = 3-phosphoshikimate + ADP + H(+) [RHEA:13121]
Step 7 of 7: chorismate synthase (EC 4.2.3.5). Genes: PENSTE_c006G05845 (A0A1V6TG08)
  5-O-(1-carboxyvinyl)-3-phosphoshikimate = chorismate + phosphate [RHEA:21020]

Not placed at a step:
Other members. Genes: PENSTE_c001G09801 (A0A1V6TZ24)
